CDP-diacylglycerol biosynthesis in Rhodohalobacter mucosus

Class: Phospholipid metabolism. Proteins placed by automatic annotation (unreviewed entries).

Sub-pathway: CDP-diacylglycerol from sn-glycerol 3-phosphate
Step 3 of 3: phosphatidate cytidylyltransferase (EC 2.7.7.41). Genes: DDZ15_00525 (A0A316TZ41)
  a 1,2-diacyl-sn-glycero-3-phosphate + CTP + H(+) = a CDP-1,2-diacyl-sn-glycerol + diphosphate [RHEA:16229]
